Nitrogen metabolism in Acidipropionibacterium thoenii DSM 20276
Subsystem of EMBL GEMs Acidipropionibacterium thoenii DSM 20276, a genome-scale metabolic model of Acidipropionibacterium thoenii DSM 20276. It holds 6 reactions and 3 genes.
The model file names no subsystems; reactions are grouped by the subsystem or pathway that their identifiers have in BiGG, VMH, KEGG or MetaCyc, so a group may be only a fragment of its pathway.

reaction | equation | compartment | EC | gene rule | PMID
Agmatine deaminase | Agmatine + H2O -> H+ + Ammonium + N-Carbamoylputrescine | cytosol | 3.5.3.12 | - | -
N-carbamoylputrescine amidohydrolase | 2 H+ + 2 H2O + N-Carbamoylputrescine -> Bicarbonate + Ammonium + Putrescine | cytosol | - | WP_027587768.1 | -
GLYCL 2 | CO2 + 5,10-Methylenetetrahydrofolate + NADH + Ammonium -> Glycine + NAD+ + 5,6,7,8-Tetrahydrofolate | cytosol | 2.1.2.10 | WP_027587988.1 | -
Nitrous oxide reductase (nadh) | H+ + Nitrous oxide + NADH -> H2O + NAD+ + Nitrogen | cytosol | 1.7.99.6 | - | -
Nitrogenase | 16 ATP + 16 H2O + 4 Ferredoxin (reduced form 4:2) + Nitrogen -> 16 ADP + 6 H+ + H2 + 2 Ammonium + 16 Phosphate + 4 Ferredoxin (oxidized form 4:2) | cytosol | - | - | -
Nitric Oxide reductase (cytochrome b) periplasmic | Menaquinol 8 [cytosol] + 2 Nitric oxide [periplasm] -> Menaquinone 8 [cytosol] + H2O [periplasm] + Nitrous oxide [periplasm] | several | - | WP_051232861.1 | -

Genes: WP_027587768.1, WP_027587988.1, WP_051232861.1